XMP biosynthesis via de novo pathway in Anser brachyrhynchus

Class: Purine metabolism. Proteins placed by automatic annotation (unreviewed entries).

Sub-pathway: XMP from IMP
Step 1 of 1: IMP dehydrogenase (EC 1.1.1.205). Genes: IMPDH2 (A0A8B9CLB2)
  IMP + NAD(+) + H2O = XMP + NADH + H(+) [RHEA:11708]
